Pathway: Peroxisome - Methylophilus medardicus
KEGG pathway mmec04146
Organism: Methylophilus medardicus (Prokaryotes > Bacteria > Betaproteobacteria > Methylophilus)
Projected from a reference pathway through KEGG orthologs, so not all of it need apply to this organism.
Only part of this genome's gene assignments is listed here.
Class: Cellular Processes > Transport and catabolism

Genes
FIU01_08315: NADP-dependent isocitrate dehydrogenase [K00031; EC 1.1.1.42]
FIU01_00285: catalase family peroxidase [K03781; EC 1.11.1.6]
